Myo-inositol biosynthesis in Paracoccidioides lutzii

Class: Polyol metabolism. Proteins placed by automatic annotation (unreviewed entries).

Sub-pathway: myo-inositol from D-glucose 6-phosphate
Step 1 of 2: inositol-3-phosphate synthase (EC 5.5.1.4). Genes: PAAG_03776 (C1GZ32)
  D-glucose 6-phosphate = 1D-myo-inositol 3-phosphate [RHEA:10716]
Step 2 of 2: inositol-phosphate phosphatase (EC 3.1.3.25). Genes: PAAG_01519 (C1GSM4)
  a myo-inositol phosphate + H2O = myo-inositol + phosphate [RHEA:24056]
